# Protein homeostasis > ubiquitin-proteasome system > ubiquitin-fold protein conjugation > ubiquitin conjugation (ubiquitylation) > ubiquitin-ligase E3 activities > RING-domain E3 ligase activities > RING-v-class E3 ligase

Organism: Oryza alta
Source: MapMan bin assignment (PLAZA 5.0)

Genes assigned to this bin (27):
GWHGAZTO088862, GWHGAZTO016687, GWHGAZTO056799, GWHGAZTO077623, GWHGAZTO073747, GWHGAZTO051323, GWHGAZTO038883, GWHGAZTO058736, GWHGAZTO004448, GWHGAZTO087571, GWHGAZTO019185, GWHGAZTO027758, GWHGAZTO095256, GWHGAZTO085001, GWHGAZTO083241, GWHGAZTO002235, GWHGAZTO097762, GWHGAZTO064690, GWHGAZTO041475, GWHGAZTO048656, GWHGAZTO006398, GWHGAZTO012652, GWHGAZTO036060, GWHGAZTO034327, GWHGAZTO053047,
GWHGAZTO054680, GWHGAZTO070791

Identifier: 19.2.2.1.4.3.4
Parent bin: Protein homeostasis > ubiquitin-proteasome system > ubiquitin-fold protein conjugation > ubiquitin conjugation (ubiquitylation) > ubiquitin-ligase E3 activities > RING-domain E3 ligase activities
